Organism: Brassica napus
Source: MapMan bin assignment (PLAZA 5.0)

Genes assigned to this bin (5):
BNapus_Darmor_BZH_scaffold_97p00390, A05p44560, C09p75150, BNapus_Darmor_BZH_scaffold_119p00040, BNapus_Darmor_BZH_scaffold_133p00030

MapMan bin: Photosynthesis > photophosphorylation > chlororespiration > NADH dehydrogenase-like (NDH) complex > lumen subcomplex L > component PnsL3/PQL2
Identifier: 1.1.8.1.4.3
Parent bin: Photosynthesis > photophosphorylation > chlororespiration > NADH dehydrogenase-like (NDH) complex > lumen subcomplex L
